A KEGG organism pathway
Organism: Variovorax paradoxus B4 (Prokaryotes > Bacteria > Betaproteobacteria > Variovorax)
Derived from the reference map by orthology, which does not show that the pathway is active here.

Genes:
rpoB (VAPA_1c07420): DNA-directed RNA polymerase, subunit beta RpoB [K03043; EC 2.7.7.6]
rpoC (VAPA_1c07430): DNA-directed RNA polymerase, subunit beta' RpoC [K03046; EC 2.7.7.6]
rpoA (VAPA_1c52370): DNA-directed RNA polymerase subunit alpha [K03040; EC 2.7.7.6]
rpoZ (VAPA_1c44970): DNA-directed RNA polymerase subunit omega [K03060; EC 2.7.7.6]

The pathway described above: RNA polymerase - Variovorax paradoxus B4
KEGG pathway vpd03020
Class: Genetic Information Processing > Transcription
